Organism: Allobosea thiooxidans. Proteins placed by automatic annotation (unreviewed entries).

Sub-pathway: protein N(6)-(lipoyl)lysine from octanoyl-[acyl-carrier-protein]
Step 1 of 2: lipoyl(octanoyl) transferase (EC 2.3.1.181). Genes: lipB (ARD30_14440, A0A0Q3I5M3)
  octanoyl-[ACP] + L-lysyl-[protein] = N(6)-octanoyl-L-lysyl-[protein] + holo-[ACP] + H(+) [RHEA:17665]
Step 2 of 2: lipoyl synthase (EC 2.8.1.8). Genes: lipA (ARD30_02600, A0A0Q3KPZ1)
  [[Fe-S] cluster scaffold protein carrying a second [4Fe-4S](2+) cluster] + N(6)-octanoyl-L-lysyl-[protein] + 2 oxidized [2Fe-2S]-[ferredoxin] + 2 S-adenosyl-L-methionine + 4 H(+) = [[Fe-S] cluster scaffold protein] + N(6)-[(R)-dihydrolipoyl]-L-lysyl-[protein] + 4 Fe(3+) + 2 hydrogen sulfide + 2 5'-deoxyadenosine + 2 L-methionine + 2 reduced [2Fe-2S]-[ferredoxin] [RHEA:16585]

Pathway: protein lipoylation via endogenous pathway (protein modification) in Allobosea thiooxidans.
